Organism: Zhaonella formicivorans K32, genome GCF_004353525.1 (Clostridia); 5 of 8 orthologous groups of one pathway present.

- PdxB, 4-phosphoerythronate dehydrogenase (COG1052; EC 1.1.1.290): EYS13_RS13480 (WP_227763766.1, 326 aa)
- dxs, Deoxyxylulose-5-phosphate synthase (COG1154; EC 2.2.1.7): EYS13_RS03615 (WP_227766021.1, 630 aa)
- pdxA, 4-hydroxy-L-threonine phosphate dehydrogenase PdxA (COG1995; EC 1.1.1.262): EYS13_RS10010 (WP_227762197.1, 333 aa)
- SNZ1, Pyridoxal 5'-phosphate synthase subunit PdxS (COG0214; EC 4.3.3.6): EYS13_RS02595 (WP_277998272.1, 293 aa)
- SNZ2, Pyridoxal 5'-phosphate synthase subunit PdxT (glutamine amidotransferase) (COG0311; EC 4.3.3.6): EYS13_RS02590 (WP_227765653.1, 201 aa)
Not found in this genome: pdxJ (COG0854), pdxK (COG2240), pdxH (COG0259)

Pathway or system: Pyridoxal phosphate biosynthesis.
